IMP biosynthesis via de novo pathway in Fomitopsis schrenkii

Class: Purine metabolism. Proteins placed by automatic annotation (unreviewed entries).

Sub-pathway: IMP from 5-formamido-1-(5-phospho-D-ribosyl)imidazole-4-carboxamide
Step 1 of 1: IMP cyclohydrolase (EC 3.5.4.10); phosphoribosylaminoimidazolecarboxamide formyltransferase (EC 2.1.2.3). Genes: FOMPIDRAFT_1060110 (S8ECN6)
  IMP + H2O = 5-formamido-1-(5-phospho-D-ribosyl)imidazole-4-carboxamide [RHEA:18445]
  (6R)-10-formyltetrahydrofolate + 5-amino-1-(5-phospho-beta-D-ribosyl)imidazole-4-carboxamide = 5-formamido-1-(5-phospho-D-ribosyl)imidazole-4-carboxamide + (6S)-5,6,7,8-tetrahydrofolate [RHEA:22192]

Sub-pathway: N(1)-(5-phospho-D-ribosyl)glycinamide from 5-phospho-alpha-D-ribose 1-diphosphate
Step 1 of 2: amidophosphoribosyltransferase (EC 2.4.2.14). Genes: FOMPIDRAFT_1158224 (S8EG69)
  5-phospho-beta-D-ribosylamine + L-glutamate + diphosphate = 5-phospho-alpha-D-ribose 1-diphosphate + L-glutamine + H2O [RHEA:14905]

Sub-pathway: N(2)-formyl-N(1)-(5-phospho-D-ribosyl)glycinamide from N(1)-(5-phospho-D-ribosyl)glycinamide (10-formyl THF route)
Step 1 of 1: phosphoribosylglycinamide formyltransferase 1 (EC 2.1.2.2). Genes: FOMPIDRAFT_1114001 (S8ELP1)
  N(1)-(5-phospho-beta-D-ribosyl)glycinamide + (6R)-10-formyltetrahydrofolate = N(2)-formyl-N(1)-(5-phospho-beta-D-ribosyl)glycinamide + (6S)-5,6,7,8-tetrahydrofolate + H(+) [RHEA:15053]

Sub-pathway: 5-amino-1-(5-phospho-D-ribosyl)imidazole from N(2)-formyl-N(1)-(5-phospho-D-ribosyl)glycinamide
Step 1 of 2: phosphoribosylformylglycinamidine synthase (EC 6.3.5.3). Genes: FOMPIDRAFT_95373 (S8FFM9)
  N(2)-formyl-N(1)-(5-phospho-beta-D-ribosyl)glycinamide + L-glutamine + ATP + H2O = 2-formamido-N(1)-(5-O-phospho-beta-D-ribosyl)acetamidine + L-glutamate + ADP + phosphate + H(+) [RHEA:17129]
Step 2 of 2: phosphoribosylformylglycinamidine cyclo-ligase (EC 6.3.3.1); phosphoribosylamine--glycine ligase (EC 6.3.4.13). Genes: FOMPIDRAFT_50734 (S8EG10)
  2-formamido-N(1)-(5-O-phospho-beta-D-ribosyl)acetamidine + ATP = 5-amino-1-(5-phospho-beta-D-ribosyl)imidazole + ADP + phosphate + H(+) [RHEA:23032]
  5-phospho-beta-D-ribosylamine + glycine + ATP = N(1)-(5-phospho-beta-D-ribosyl)glycinamide + ADP + phosphate + H(+) [RHEA:17453]

Sub-pathway: 5-amino-1-(5-phospho-D-ribosyl)imidazole-4-carboxylate from 5-amino-1-(5-phospho-D-ribosyl)imidazole (carboxylase route)
Step 1 of 1: phosphoribosylaminoimidazole carboxylase (EC 4.1.1.21). Genes: FOMPIDRAFT_150158 (S8F0B1)
  5-amino-1-(5-phospho-D-ribosyl)imidazole-4-carboxylate + H(+) = 5-amino-1-(5-phospho-beta-D-ribosyl)imidazole + CO2 [RHEA:10792]

Sub-pathway: 5-amino-1-(5-phospho-D-ribosyl)imidazole-4-carboxamide from 5-amino-1-(5-phospho-D-ribosyl)imidazole-4-carboxylate
Step 2 of 2: adenylosuccinate lyase (EC 4.3.2.2). Genes: FOMPIDRAFT_1124769 (S8E3B3)
  (2S)-2-[5-amino-1-(5-phospho-beta-D-ribosyl)imidazole-4-carboxamido]succinate = 5-amino-1-(5-phospho-beta-D-ribosyl)imidazole-4-carboxamide + fumarate [RHEA:23920]
  N(6)-(1,2-dicarboxyethyl)-AMP = fumarate + AMP [RHEA:16853]

Not placed at a step:
Other members. Genes: FOMPIDRAFT_97987 (S8E7J6)
